Brevundimonas subvibrioides ATCC 15264
======================================

Carbohydrate-active enzymes of this genome, by CAZy family (locus or protein name [GenBank protein]).
Taxonomy ID: 633149
Lineage: cellular organisms; Bacteria; Pseudomonadati; Pseudomonadota; Alphaproteobacteria; Caulobacterales; Caulobacteraceae; Brevundimonas; Brevundimonas subvibrioides
Glycoside Hydrolases (GH) in 33 proteins; GlycosylTransferases (GT) in 34 proteins; Polysaccharide Lyases (PL) in 9 proteins; Carbohydrate Esterases (CE) in 5 proteins; Carbohydrate-Binding Modules (CBM) in 2 proteins

GH2 (3): Bresu_2080 [ADL01390.1]; Bresu_2857 [ADL02164.1]; Bresu_2929 [ADL02235.1]
GH3 (4): Bresu_1762 [ADL01073.1]; Bresu_2935 [ADL02241.1]; Bresu_2987 [ADL02293.1]; Bresu_3081 [ADL02387.1]
GH10 (1): Bresu_1209 [ADL00521.1]
GH13 (4): Bresu_1678 [ADL00989.1]; Bresu_2904 [ADL02211.1]; Bresu_2905 [ADL02212.1]; Bresu_3083 [ADL02389.1]
GH15 (2): Bresu_0757 [ADL00071.1]; Bresu_2909 [ADL02216.1]
GH16 (1): Bresu_1763 [ADL01074.1]
GH23 (3): Bresu_1322 [ADL00634.1]; Bresu_1479 [ADL00790.1]; Bresu_2516 [ADL01824.1]
GH24 (2): Bresu_0053 [ADK99368.1]; Bresu_2398 [ADL01707.1]
GH28 (1): Bresu_2865 [ADL02172.1]
GH39 (1): Bresu_0058 (fragment) [ADK99372.1]
GH43 (1): Bresu_2863 [ADL02170.1]
GH43+CBM91 (1): Bresu_2938 [ADL02244.1]
GH53 (1): Bresu_2082 [ADL01392.1]
GH97 (1): Bresu_2907 [ADL02214.1]
GH102 (1): Bresu_0354 [ADK99668.1]
GH103 (1): Bresu_1688 [ADL00999.1]
GH105 (1): Bresu_2875 [ADL02182.1]
GH144 (1): Bresu_2269 [ADL01579.1]
GH159 (1): Bresu_2862 [ADL02169.1]
GH171 (1): Bresu_2184 [ADL01494.1]
GH176 (1): Bresu_2695 [ADL02002.1]
GT1 (1): Bresu_0988 [ADL00301.1]
GT2 (7): Bresu_1153 [ADL00465.1]; Bresu_2311 [ADL01621.1]; Bresu_2521 [ADL01829.1]; Bresu_2885 [ADL02192.1]; Bresu_3232 [ADL02538.1]; Bresu_2465 [ADL01774.1]; Bresu_2466 [ADL01775.1]
GT4 (12): Bresu_0754 [ADL00068.1]; Bresu_1152 [ADL00464.1]; Bresu_1774 [ADL01085.1]; Bresu_2694 [ADL02001.1]; Bresu_2884 [ADL02191.1]; Bresu_3245 [ADL02551.1]; Bresu_3268 [ADL02574.1]; Bresu_3281 [ADL02587.1]; Bresu_1154 [ADL00466.1]; Bresu_1156 [ADL00468.1]; Bresu_1165 [ADL00477.1]; Bresu_3287 [ADL02593.1]
GT4+GT4 (1): Bresu_3282 [ADL02588.1]
GT9 (2): Bresu_3028 [ADL02334.1]; Bresu_0345 [ADK99659.1]
GT19 (1): Bresu_2485 [ADL01794.1]
GT20 (1): Bresu_0758 [ADL00072.1]
GT26 (1): Bresu_3080 [ADL02386.1]
GT28 (1): Bresu_2776 [ADL02083.1]
GT30 (1): Bresu_1852 [ADL01163.1]
GT51 (3): Bresu_1024 [ADL00336.1]; Bresu_0560 [ADK99874.1]; Bresu_2191 [ADL01501.1]
GT107+GT107 (1): Bresu_2762 [ADL02069.1]
GT119 (2): Bresu_2295 [ADL01605.1]; Bresu_2777 [ADL02084.1]
PL1 (1): Bresu_2454 [ADL01763.1]
PL6 (1): Bresu_2897 [ADL02204.1]
PL10 (3): Bresu_2939 [ADL02245.1]; Bresu_2948 [ADL02254.1]; Bresu_3169 [ADL02475.1]
PL11 (1): Bresu_2860 [ADL02167.1]
PL17 (1): Bresu_2896 [ADL02203.1]
PL22 (1): Bresu_2873 [ADL02180.1]
PL26 (1): Bresu_2858 [ADL02165.1]
CE1 (1): Bresu_2892 [ADL02199.1]
CE11 (1): Bresu_2685 [ADL01992.1]
CE12 (2): Bresu_2861 [ADL02168.1]; Bresu_2949 [ADL02255.1]
CEnc (1): Bresu_2658 [ADL01965.1]
CBM32 (1): Bresu_2265 [ADL01575.1]